Peptidoglycan biosynthesis in Butyricimonas faecalis
Subsystem of 2093856.3 (emmamglass/ProbioticsAndWomensHealth), a genome-scale metabolic model of Butyricimonas faecalis. It holds 8 reactions and 10 genes.
The model file names no subsystems; reactions are grouped by the subsystem or pathway that their identifiers have in BiGG, VMH, KEGG or MetaCyc, so a group may be only a fragment of its pathway.
Gene identifiers with a prefix, such as net:Neut_0908, appear to be sequence matches in KEGG and can belong to other species.

1. Udp-N-Acetylmuramoyl-L-Alanyl-D-Glutamyl-L-Lysine:Alanyl-D-Alanine Ligase (Adp-Forming), EC 6.3.2.10
   UDP-N-acetylmuramoyl-L-alanyl-D-glutamyl-L-lysine + ATP + Ala-Ala <-> UDP-N-acetylmuramoyl-L-alanyl-D-glutamyl-L-lysyl-D-alanyl-D-alanine + ADP + Phosphate + H+  (cytosol)
   Genes: net:Neut_0908 or buy:D8S85_09325 or dsf:UWK_01734 or hmo:HM1_1592

2. Undecaprenyl-diphosphate phosphohydrolase, EC 3.6.1.27
   Bactoprenyl diphosphate + H2O -> Phosphate + 2 H+ + Undecaprenylphosphate  (cytosol)
   Genes: clj:CLJU_c32240 or osp:Odosp_0853 or buy:D8S85_16865

3. Udpmurac(Oyl-L-Ala-D-Gamma-Glu-L-Lys-D-Ala-D-Ala):Undecaprenyl-Phosphate Phospho-N-Acetylmuramoyl-Pentapeptide-Transferase, EC 2.7.8.13
   UDPMurAc(oyl-L-Ala-D-gamma-Glu-L-Lys-D-Ala-D-Ala) + Undecaprenylphosphate <-> MurAc(oyl-L-Ala-D-gamma-Glu-L-Lys-D-Ala-D-Ala)-diphospho- undecaprenol + UMP  (cytosol)
   Genes: buy:D8S85_05270

4. Udp-N-Acetylmuramoyl-L-Alanyl-Gamma-D-Glutamyl-Meso-2,6-Diaminopimeloyl-D-Alanyl-D-Alanine:Undecaprenyl-Phosphate Phospho-N-Acetylmuramoyl-Pentapeptide-Transferase, EC 2.7.8.13
   Undecaprenylphosphate + UDP-N-acetylmuramoyl-L-alanyl-D-glutamyl-6-carboxy-L-lysyl-D-alanyl- D-alanine <-> UMP + Undecaprenyl-diphospho-N-acetylmuramoyl-L-alanyl-D-glutamyl-meso-2-6-diaminopimeloyl-D-alanyl-D-alanine  (cytosol)
   Genes: buy:D8S85_05270

5. Udp-N-Acetyl-D-Glucosamine:Undecaprenyl-Diphospho-N-Acetylmuramoyl-L-Alanyl-Gamma-D-Glutamyl-Meso-2,6-Diaminopimeloyl-D-Alanyl-D-Alanine 4-Beta-N-Acetylglucosaminlytransferase, EC 2.4.1.227
   Undecaprenyl-diphospho-N-acetylmuramoyl-L-alanyl-D-glutamyl-meso-2-6-diaminopimeloyl-D-alanyl-D-alanine + UDP-N-acetylglucosamine <-> Undecaprenyl-diphospho-N-acetylmuramoyl--N-acetylglucosamine-L-ala-D-glu-meso-2-6-diaminopimeloyl-D-ala-D-ala + UDP  (cytosol)
   Genes: lxy:O159_16300 or buy:D8S85_05255

6. Udp-N-Acetyl-D-Glucosamine:N-Acetyl-Alpha-D-Muramyl(Oyl-L-Ala-Gamma-D-Glu-L-Lys-D-Ala-D-Ala)-Diphosphoundecaprenol 4-Beta-N-Acetylglucosaminlytransferase, EC 2.4.1.227
   MurAc(oyl-L-Ala-D-gamma-Glu-L-Lys-D-Ala-D-Ala)-diphospho- undecaprenol + UDP-N-acetylglucosamine <-> Undecaprenyl-diphospho-N-acetylmuramoyl-(N-acetylglucosamine)-L-alanyl-gamma-D-glutamyl-L-lysyl-D-alanyl-D-alanine + UDP  (cytosol)
   Genes: lxy:O159_16300 or buy:D8S85_05255

7. UDP-N-acetylmuramoyl-L-alanyl-D-glutamate:L-lysine ligase, EC 6.3.2.7
   ATP + L-Lysine + UDP-N-acetylmuramoyl-L-alanyl-D-glutamate -> UDP-N-acetylmuramoyl-L-alanyl-gamma-D-glutamyl-L-lysine + ADP + Phosphate + H+  (cytosol)

8. UDP-N-acetylmuramoyl-L-alanyl-D-glutamyl-L-lysine:alanyl-D-alanine, EC 6.3.2.10
   UDP-N-acetylmuramoyl-L-alanyl-gamma-D-glutamyl-L-lysine + ATP + Ala-Ala -> UDPMurAc(oyl-L-Ala-D-gamma-Glu-L-Lys-D-Ala-D-Ala) + ADP + Phosphate + H+  (cytosol)

Genes: net:Neut_0908, buy:D8S85_09325, dsf:UWK_01734, hmo:HM1_1592, clj:CLJU_c32240, osp:Odosp_0853, buy:D8S85_16865, lxy:O159_16300, buy:D8S85_05255, buy:D8S85_05270